One subsystem of EMBL GEMs Limnoraphis robusta CS 951, a genome-scale metabolic model of Limnoraphis robusta CS 951: 12 reactions and 10 genes.
The model file names no subsystems; reactions are grouped by the subsystem or pathway that their identifiers have in BiGG, VMH, KEGG or MetaCyc, so a group may be only a fragment of its pathway.

- Acetate + ATP ⇌ Acetyl phosphate + ADP in the cytosol. Acetate kinase (EC 2.7.2.15), encoded by WP_046279410.1.
- Acetyl-CoA + Phosphate ⇌ Acetyl phosphate + CoA in the cytosol. Phosphotransacetylase (EC 2.3.1.8), encoded by WP_046280335.1.
- Acetate + ATP + CoA → Acetyl-CoA + AMP + Diphosphate in the cytosol. Acetyl-CoA synthetase (EC 6.2.1.1), encoded by WP_046280024.1.
- Acetaldehyde + CoA + NAD+ ⇌ Acetyl-CoA + H+ + NADH in the cytosol. Acetaldehyde dehydrogenase (acetylating) (EC 1.2.1.10), encoded by WP_046278000.1.
- Acetyl-CoA + 2 H+ + 2 NADH → CoA + Ethanol + 2 NAD+ in the cytosol. Acetaldehyde dehydrogenase, encoded by WP_046278000.1 or WP_049560917.1.
- Ethanol + NAD+ ⇌ Acetaldehyde + H+ + NADH in the cytosol. Alcohol dehydrogenase (ethanol) (EC 1.1.1.71), encoded by WP_046278000.1 or WP_046279124.1.
- Acetaldehyde + H+ + NADH → Ethanol + NAD+ in the cytosol. Alcohol dehydrogenase  reverse rxn  acetaldehyde   ethanol (EC 1.1.1.71), encoded by WP_046278000.1 or WP_049560917.1.
- Acetol + H+ + NADPH → (S)-Propane-1,2-diol + NADP+ in the cytosol. Aldose reductase (acetol), no gene assigned.
- L-Lactate ⇌ D-Lactate in the cytosol. Lactate racemase (EC 5.1.2.1), no gene assigned.
- Reduced glutathione + D-Lactaldehyde + NAD+ ⇌ H+ + (R)-S-Lactoylglutathione + NADH in the cytosol. D-Lactaldehyde NAD+ oxidoreductase (glutathione-formylating), encoded by WP_046279124.1 or WP_046279852.1.
- CoA + Pyruvate → Acetyl-CoA + Formate in the cytosol. Pyruvate formate lyase (EC 2.3.1.54), encoded by WP_046278002.1 or (WP_046278001.1 and WP_046278002.1).
- H+ + Pyruvate → Acetaldehyde + CO2 in the cytosol. Pyruvate decarboxylase (EC 4.1.1.1), encoded by WP_046277443.1.

Subsystem: Pyruvate metabolism